MapMan bin: Chromatin organisation > nucleosome remodeling > SWR1 chromatin remodeling complex > helicase component RVB
Species: Manihot esculenta
Database: MapMan bin assignment (MapMan store resource 540)
Identifier: 12.4.4.5
Parent bin: Chromatin organisation > nucleosome remodeling > SWR1 chromatin remodeling complex

Genes assigned to this bin (3):
- LOC110614115 (ruvB-like protein 1)
- LOC110628460 (ruvB-like 2)
- LOC110630436 (ruvB-like 2)
